UMP biosynthesis via salvage pathway in Antarcticibacterium flavum

Class: Pyrimidine metabolism. Proteins placed by automatic annotation (unreviewed entries).

Sub-pathway: UMP from uridine
Step 1 of 1: uridine/cytidine kinase (EC 2.7.1.48). Genes: FHG64_17180 (A0A5B7X6E8)
  uridine + ATP = UMP + ADP + H(+) [RHEA:16825]
  cytidine + ATP = CMP + ADP + H(+) [RHEA:24674]
